Organism: Gossypium hirsutum
Source: MapMan bin assignment (PLAZA 5.0)

Genes assigned to this bin (8):
Gohir.A11G017600, Gohir.A12G243400, Gohir.A02G094600, Gohir.A08G107900, Gohir.D03G088900, Gohir.D08G120900, Gohir.D11G017400, Gohir.D12G244400

MapMan bin: Protein biosynthesis > ribosome biogenesis > large ribosomal subunit (LSU) > LSU proteome > component RPL9
Identifier: 17.1.2.1.8
Parent bin: Protein biosynthesis > ribosome biogenesis > large ribosomal subunit (LSU) > LSU proteome
